MapMan bin: Photosynthesis > calvin cycle > ribulose-1,5-bisphosphat carboxylase/oxygenase (RuBisCo) activity > RuBisCo assembly > CPN60 chaperonin heterodimer > subunit beta
Species: Marchantia polymorpha
Database: MapMan bin assignment (PLAZA 5.0)
Identifier: 1.2.1.2.1.2
Parent bin: Photosynthesis > calvin cycle > ribulose-1,5-bisphosphat carboxylase/oxygenase (RuBisCo) activity > RuBisCo assembly > CPN60 chaperonin heterodimer

Genes assigned to this bin (1):
- Mapoly0001s0499
